Hydroxycinnamic acid serotonin amides biosynthesis

Organism: Setaria viridis
Source: Plant Reactome R-SVI-1119344; GO: obsolete serotonin biosynthetic process from L-tryptophan (GO:0006587)

Inferred computationally, by protein orthology, from the curated rice pathway; names of forms and residue numbers follow that pathway's proteins.

Part of: Secondary metabolism

Steps (the source gives no order):

(1) Aromatic-L-amino-acid decarboxylase
Equation: L-Trp → CO2 + tryptamine
Compartment: cytosol
Enzyme or catalyst: Tryptophan decarboxylase, aromatic-L-amino-acid decarboxylase activity (EC 4.1.1.28)
Where:
  L-Trp = L-tryptophan zwitterion
  Tryptophan decarboxylase = any of LOC117860074, LOC117847809, Homologues of Tryptophan decarboxylase (LOC_OS01G56380.1), Homologues of Tryptophan decarboxylase (LOC_OS10G26110.1), Homologues of Tryptophan decarboxylase (LOC_OS08G04540.1), LOC117845966
  Homologues of Tryptophan decarboxylase (LOC_OS01G56380.1) = any of LOC117834741, LOC117836871, LOC117836870, LOC117837139
  Homologues of Tryptophan decarboxylase (LOC_OS10G26110.1) = any of LOC117839863, LOC117836991
  Homologues of Tryptophan decarboxylase (LOC_OS08G04540.1) = any of LOC117860289, LOC117860148
Leads on, in another pathway, to: Strictosidine synthase (in Secologanin and strictosidine biosynthesis); tryptamine+H2O+O2->ammonia+indole acetaldehyde+H2O2 (in IAA biosynthesis I); tryptamine+O2+NADPH->N-hydroxyl-tryptamine+H2O+NADP+ (in IAA biosynthesis I)

(2) serotonin+caffeoyl-CoA->H++caffeoylserotonin+coenzyme A
Equation: 5HT + caffeoyl-CoA → H+ + caffeoylserotonin + CoA-SH
Compartment: cytosol
Enzyme or catalyst: Homologues of Serotonin N-hydroxycinnamoyltransferase (LOC_OS03G05710.1), hydroxycinnamoyltransferase activity
Where:
  5HT = serotonin(1+)
  CoA-SH = coenzyme A(4-)
  Homologues of Serotonin N-hydroxycinnamoyltransferase (LOC_OS03G05710.1) = any of LOC117836546, LOC117836217, LOC117833725

(3) feruloyl-CoA+serotonin->H++feruloylserotonin+coenzyme A
Equation: feruloyl-CoA + 5HT → H+ + feruloylserotonin + CoA-SH
Compartment: cytosol
Where:
  feruloyl-CoA = trans-feruloyl-CoA

(4) 4-coumaroyl-CoA+serotonin->H++p-coumaroylserotonin+coenzyme A
Equation: 4-coumaroyl-CoA + 5HT → H+ + p-coumaroylserotonin + CoA-SH
Compartment: cytosol

(5) serotonin+(E)-cinnamoyl-CoA->H++cinnamoylserotonin+coenzyme A
Equation: 5HT + (E)-cinnamoyl-CoA → H+ + cinnamoylserotonin + CoA-SH
Compartment: cytosol

Genes (14): LOC117833725, LOC117834741, LOC117836217, LOC117836546, LOC117836870, LOC117836871, LOC117836991, LOC117837139, LOC117839863, LOC117845966, LOC117847809, LOC117860074, LOC117860148, LOC117860289